MapMan bin: Protein biosynthesis > ribosome biogenesis > small ribosomal subunit (SSU) > SSU proteome > component RPS18
Species: Brachypodium distachyon
Database: MapMan bin assignment (PLAZA 5.0)
Identifier: 17.1.3.1.20
Parent bin: Protein biosynthesis > ribosome biogenesis > small ribosomal subunit (SSU) > SSU proteome

Genes assigned to this bin (2):
- LOC100844498 (40S ribosomal protein S18)
- LOC100828019 (40S ribosomal protein S18)
